Pyruvate metabolism in Pseudobacteroides cellulosolvens ATCC 35603 DSM 2933
Subsystem of EMBL GEMs Pseudobacteroides cellulosolvens ATCC 35603 DSM 2933, a genome-scale metabolic model of Pseudobacteroides cellulosolvens ATCC 35603 DSM 2933. It holds 9 reactions and 11 genes.
The model file names no subsystems; reactions are grouped by the subsystem or pathway that their identifiers have in BiGG, VMH, KEGG or MetaCyc, so a group may be only a fragment of its pathway.

reaction | equation | compartment | EC | gene rule | PMID
ACALD: Acetaldehyde dehydrogenase (acetylating) | Acetaldehyde + CoA + NAD+ <-> Acetyl-CoA + H+ + NADH | cytosol | 1.2.1.10 | WP_036940313.1 or (WP_036944825.1 and WP_036945827.1) | -
PTAr: Phosphotransacetylase | Acetyl-CoA + Phosphate <-> Acetyl phosphate + CoA | cytosol | 2.3.1.8 | WP_036946305.1 | -
ACKr: Acetate kinase | Acetate + ATP <-> Acetyl phosphate + ADP | cytosol | 2.7.2.15 | WP_036946306.1 | -
SUCOAACTr: Succinyl-CoA:acetate CoA transferase | Acetate + Succinyl-CoA <-> Acetyl-CoA + Succinate | cytosol | 2.8.3.18 | - | -
ALR3: Aldose reductase (acetol) | Acetol + H+ + NADPH -> (S)-Propane-1,2-diol + NADP+ | cytosol | - | - | -
LDH_D: D-lactate dehydrogenase | D-Lactate + NAD+ <-> H+ + NADH + Pyruvate | cytosol | 1.1.1.28 | - | -
PFL: Pyruvate formate lyase | CoA + Pyruvate -> Acetyl-CoA + Formate | cytosol | 2.3.1.54 | WP_036944320.1 or WP_081927108.1 or (WP_036944320.1 and WP_036944361.1) or (WP_036944361.1 and WP_081927108.1) | -
NAabcO: Sodium transport out via ABC system | ATP [cytosol] + H2O [cytosol] + Sodium [cytosol] -> ADP [cytosol] + H+ [cytosol] + Phosphate [cytosol] + Sodium [extracellular space] | several | 3.6.3.15, 3.6.3.7 | WP_036936739.1 and WP_036936854.1 | -
OAADC: Oxaloacetate decarboxylase | H+ + Oxaloacetate -> CO2 + Pyruvate | cytosol | 4.1.1.3 | WP_036942200.1 | -

Genes: WP_036940313.1, WP_036944825.1, WP_036945827.1, WP_036946306.1, WP_036936739.1, WP_036936854.1, WP_036942200.1, WP_036944320.1, WP_081927108.1, WP_036944361.1, WP_036946305.1